ecModel_batch_improved (Yeast-Species-GEMs, ec_Komagataella_pastoris_GEM): Glycerolipid metabolism (part 2 of 4)
Organism: Komagataella phaffii GS115
493 reactions and 23 genes.

119. PC (1-16:1, 2-18:1) diacylglycerol (1-18:0, 2-16:1) acyltransferase, ER membrane, EC 2.3.1.158
   diglyceride (1-18:0, 2-16:1) + phosphatidylcholine (1-16:1, 2-18:1) → triglyceride (1-18:0, 2-16:1, 3-18:1) + 1-acylglycerophosphocholine (16:1)  (endoplasmic reticulum membrane)
   Genes: PAS_chr2-1_0878

120. PC (1-16:1, 2-16:1) diacylglycerol (1-18:1, 2-16:1) acyltransferase, ER membrane (reversible), EC 2.3.1.158
   triglyceride (1-18:1, 2-16:1, 3-16:1) + 1-acylglycerophosphocholine (16:1) → diglyceride (1-18:1, 2-16:1) + phosphatidylcholine (1-16:1, 2-16:1)  (endoplasmic reticulum membrane)
   Genes: PAS_chr2-1_0878

121. diacylglycerol acyltransferase (1-18:1, 2-16:1, 3-16:0), ER membrane, EC 2.3.1.20, 2.3.1.22, 2.3.1.26
   palmitoyl-CoA + diglyceride (1-18:1, 2-16:1) → coenzyme A + triglyceride (1-18:1, 2-16:1, 3-16:0)  (endoplasmic reticulum membrane)
   Genes: PAS_chr3_0467

122. diacylglycerol acyltransferase (1-18:1, 2-16:1, 3-16:1), ER membrane, EC 2.3.1.20, 2.3.1.22, 2.3.1.26
   palmitoleoyl-CoA(4-) + diglyceride (1-18:1, 2-16:1) → coenzyme A + triglyceride (1-18:1, 2-16:1, 3-16:1)  (endoplasmic reticulum membrane)
   Genes: PAS_chr3_0467

123. PE (1-16:0, 2-16:1) diacylglycerol (1-18:1, 2-16:1) acyltransferase, ER membrane (reversible), EC 2.3.1.158
   triglyceride (1-18:1, 2-16:1, 3-16:1) + 1-acylglycerophosphoethanolamine (16:0) → diglyceride (1-18:1, 2-16:1) + phosphatidylethanolamine (1-16:0, 2-16:1)  (endoplasmic reticulum membrane)
   Genes: PAS_chr2-1_0878

124. diacylglycerol acyltransferase (1-18:1, 2-16:1, 3-18:0), ER membrane, EC 2.3.1.20, 2.3.1.22, 2.3.1.26
   stearoyl-CoA + diglyceride (1-18:1, 2-16:1) → coenzyme A + triglyceride (1-18:1, 2-16:1, 3-18:0)  (endoplasmic reticulum membrane)
   Genes: PAS_chr3_0467

125. diacylglycerol acyltransferase (1-18:1, 2-16:1, 3-18:1), ER membrane, EC 2.3.1.20, 2.3.1.22, 2.3.1.26
   oleoyl-CoA + diglyceride (1-18:1, 2-16:1) → coenzyme A + triglyceride (1-18:1, 2-16:1, 3-18:1)  (endoplasmic reticulum membrane)
   Genes: PAS_chr3_0467

126. PE (1-16:0, 2-18:1) diacylglycerol (1-18:1, 2-16:1) acyltransferase, ER membrane (reversible), EC 2.3.1.158
   triglyceride (1-18:1, 2-16:1, 3-18:1) + 1-acylglycerophosphoethanolamine (16:0) → diglyceride (1-18:1, 2-16:1) + phosphatidylethanolamine (1-16:0, 2-18:1)  (endoplasmic reticulum membrane)
   Genes: PAS_chr2-1_0878

127. PE (1-16:0, 2-16:1) diacylglycerol (1-18:1, 2-16:1) acyltransferase, ER membrane, EC 2.3.1.158
   diglyceride (1-18:1, 2-16:1) + phosphatidylethanolamine (1-16:0, 2-16:1) → triglyceride (1-18:1, 2-16:1, 3-16:1) + 1-acylglycerophosphoethanolamine (16:0)  (endoplasmic reticulum membrane)
   Genes: PAS_chr2-1_0878

128. PE (1-16:1, 2-16:1) diacylglycerol (1-18:1, 2-16:1) acyltransferase, ER membrane (reversible), EC 2.3.1.158
   triglyceride (1-18:1, 2-16:1, 3-16:1) + 1-acylglycerophosphoethanolamine (16:1) → diglyceride (1-18:1, 2-16:1) + phosphatidylethanolamine (1-16:1, 2-16:1)  (endoplasmic reticulum membrane)
   Genes: PAS_chr2-1_0878

129. PE (1-16:1, 2-16:1) diacylglycerol (1-18:1, 2-16:1) acyltransferase, ER membrane, EC 2.3.1.158
   diglyceride (1-18:1, 2-16:1) + phosphatidylethanolamine (1-16:1, 2-16:1) → triglyceride (1-18:1, 2-16:1, 3-16:1) + 1-acylglycerophosphoethanolamine (16:1)  (endoplasmic reticulum membrane)
   Genes: PAS_chr2-1_0878

130. PE (1-18:0, 2-16:1) diacylglycerol (1-18:1, 2-16:1) acyltransferase, ER membrane (reversible), EC 2.3.1.158
   triglyceride (1-18:1, 2-16:1, 3-16:1) + 1-acylglycerophosphoethanolamine (18:0) → diglyceride (1-18:1, 2-16:1) + phosphatidylethanolamine (1-18:0, 2-16:1)  (endoplasmic reticulum membrane)
   Genes: PAS_chr2-1_0878

131. PE (1-18:0, 2-16:1) diacylglycerol (1-18:1, 2-16:1) acyltransferase, ER membrane, EC 2.3.1.158
   diglyceride (1-18:1, 2-16:1) + phosphatidylethanolamine (1-18:0, 2-16:1) → triglyceride (1-18:1, 2-16:1, 3-16:1) + 1-acylglycerophosphoethanolamine (18:0)  (endoplasmic reticulum membrane)
   Genes: PAS_chr2-1_0878

132. PE (1-18:1, 2-16:1) diacylglycerol (1-18:1, 2-16:1) acyltransferase, ER membrane (reversible), EC 2.3.1.158
   triglyceride (1-18:1, 2-16:1, 3-16:1) + 1-acylglycerophosphoethanolamine (18:1) → diglyceride (1-18:1, 2-16:1) + phosphatidylethanolamine (1-18:1, 2-16:1)  (endoplasmic reticulum membrane)
   Genes: PAS_chr2-1_0878

133. PE (1-18:1, 2-16:1) diacylglycerol (1-18:1, 2-16:1) acyltransferase, ER membrane, EC 2.3.1.158
   diglyceride (1-18:1, 2-16:1) + phosphatidylethanolamine (1-18:1, 2-16:1) → triglyceride (1-18:1, 2-16:1, 3-16:1) + 1-acylglycerophosphoethanolamine (18:1)  (endoplasmic reticulum membrane)
   Genes: PAS_chr2-1_0878

134. PC (1-16:0, 2-16:1) diacylglycerol (1-18:1, 2-16:1) acyltransferase, ER membrane (reversible), EC 2.3.1.158
   triglyceride (1-18:1, 2-16:1, 3-16:1) + 1-acylglycerophosphocholine (16:0) → diglyceride (1-18:1, 2-16:1) + phosphatidylcholine (1-16:0, 2-16:1)  (endoplasmic reticulum membrane)
   Genes: PAS_chr2-1_0878

135. PE (1-16:0, 2-18:1) diacylglycerol (1-18:1, 2-16:1) acyltransferase, ER membrane, EC 2.3.1.158
   diglyceride (1-18:1, 2-16:1) + phosphatidylethanolamine (1-16:0, 2-18:1) → triglyceride (1-18:1, 2-16:1, 3-18:1) + 1-acylglycerophosphoethanolamine (16:0)  (endoplasmic reticulum membrane)
   Genes: PAS_chr2-1_0878

136. PE (1-16:1, 2-18:1) diacylglycerol (1-18:1, 2-16:1) acyltransferase, ER membrane (reversible), EC 2.3.1.158
   triglyceride (1-18:1, 2-16:1, 3-18:1) + 1-acylglycerophosphoethanolamine (16:1) → diglyceride (1-18:1, 2-16:1) + phosphatidylethanolamine (1-16:1, 2-18:1)  (endoplasmic reticulum membrane)
   Genes: PAS_chr2-1_0878

137. PE (1-16:1, 2-18:1) diacylglycerol (1-18:1, 2-16:1) acyltransferase, ER membrane, EC 2.3.1.158
   diglyceride (1-18:1, 2-16:1) + phosphatidylethanolamine (1-16:1, 2-18:1) → triglyceride (1-18:1, 2-16:1, 3-18:1) + 1-acylglycerophosphoethanolamine (16:1)  (endoplasmic reticulum membrane)
   Genes: PAS_chr2-1_0878

138. PE (1-18:0, 2-18:1) diacylglycerol (1-18:1, 2-16:1) acyltransferase, ER membrane (reversible), EC 2.3.1.158
   triglyceride (1-18:1, 2-16:1, 3-18:1) + 1-acylglycerophosphoethanolamine (18:0) → diglyceride (1-18:1, 2-16:1) + phosphatidylethanolamine (1-18:0, 2-18:1)  (endoplasmic reticulum membrane)
   Genes: PAS_chr2-1_0878

139. PE (1-18:0, 2-18:1) diacylglycerol (1-18:1, 2-16:1) acyltransferase, ER membrane, EC 2.3.1.158
   diglyceride (1-18:1, 2-16:1) + phosphatidylethanolamine (1-18:0, 2-18:1) → triglyceride (1-18:1, 2-16:1, 3-18:1) + 1-acylglycerophosphoethanolamine (18:0)  (endoplasmic reticulum membrane)
   Genes: PAS_chr2-1_0878

140. PE (1-18:1, 2-18:1) diacylglycerol (1-18:1, 2-16:1) acyltransferase, ER membrane (reversible), EC 2.3.1.158
   triglyceride (1-18:1, 2-16:1, 3-18:1) + 1-acylglycerophosphoethanolamine (18:1) → diglyceride (1-18:1, 2-16:1) + phosphatidylethanolamine (1-18:1, 2-18:1)  (endoplasmic reticulum membrane)
   Genes: PAS_chr2-1_0878

141. PE (1-18:1, 2-18:1) diacylglycerol (1-18:1, 2-16:1) acyltransferase, ER membrane, EC 2.3.1.158
   diglyceride (1-18:1, 2-16:1) + phosphatidylethanolamine (1-18:1, 2-18:1) → triglyceride (1-18:1, 2-16:1, 3-18:1) + 1-acylglycerophosphoethanolamine (18:1)  (endoplasmic reticulum membrane)
   Genes: PAS_chr2-1_0878

142. PC (1-16:0, 2-18:1) diacylglycerol (1-18:1, 2-16:1) acyltransferase, ER membrane (reversible), EC 2.3.1.158
   triglyceride (1-18:1, 2-16:1, 3-18:1) + 1-acylglycerophosphocholine (16:0) → diglyceride (1-18:1, 2-16:1) + phosphatidylcholine (1-16:0, 2-18:1)  (endoplasmic reticulum membrane)
   Genes: PAS_chr2-1_0878

143. PC (1-16:0, 2-16:1) diacylglycerol (1-18:1, 2-16:1) acyltransferase, ER membrane, EC 2.3.1.158
   diglyceride (1-18:1, 2-16:1) + phosphatidylcholine (1-16:0, 2-16:1) → triglyceride (1-18:1, 2-16:1, 3-16:1) + 1-acylglycerophosphocholine (16:0)  (endoplasmic reticulum membrane)
   Genes: PAS_chr2-1_0878

144. PC (1-18:0, 2-16:1) diacylglycerol (1-18:1, 2-16:1) acyltransferase, ER membrane (reversible), EC 2.3.1.158
   triglyceride (1-18:1, 2-16:1, 3-16:1) + 1-acylglycerophosphocholine (18:0) → diglyceride (1-18:1, 2-16:1) + phosphatidylcholine (1-18:0, 2-16:1)  (endoplasmic reticulum membrane)
   Genes: PAS_chr2-1_0878

145. PC (1-16:1, 2-16:1) diacylglycerol (1-18:1, 2-16:1) acyltransferase, ER membrane, EC 2.3.1.158
   diglyceride (1-18:1, 2-16:1) + phosphatidylcholine (1-16:1, 2-16:1) → triglyceride (1-18:1, 2-16:1, 3-16:1) + 1-acylglycerophosphocholine (16:1)  (endoplasmic reticulum membrane)
   Genes: PAS_chr2-1_0878

146. PC (1-18:1, 2-16:1) diacylglycerol (1-18:1, 2-16:1) acyltransferase, ER membrane (reversible), EC 2.3.1.158
   triglyceride (1-18:1, 2-16:1, 3-16:1) + 1-acylglycerophosphocholine (18:1) → diglyceride (1-18:1, 2-16:1) + phosphatidylcholine (1-18:1, 2-16:1)  (endoplasmic reticulum membrane)
   Genes: PAS_chr2-1_0878

147. PC (1-18:0, 2-16:1) diacylglycerol (1-18:1, 2-16:1) acyltransferase, ER membrane, EC 2.3.1.158
   diglyceride (1-18:1, 2-16:1) + phosphatidylcholine (1-18:0, 2-16:1) → triglyceride (1-18:1, 2-16:1, 3-16:1) + 1-acylglycerophosphocholine (18:0)  (endoplasmic reticulum membrane)
   Genes: PAS_chr2-1_0878

148. PC (1-18:0, 2-18:1) diacylglycerol (1-18:1, 2-16:1) acyltransferase, ER membrane (reversible), EC 2.3.1.158
   triglyceride (1-18:1, 2-16:1, 3-18:1) + 1-acylglycerophosphocholine (18:0) → diglyceride (1-18:1, 2-16:1) + phosphatidylcholine (1-18:0, 2-18:1)  (endoplasmic reticulum membrane)
   Genes: PAS_chr2-1_0878

149. PC (1-18:1, 2-16:1) diacylglycerol (1-18:1, 2-16:1) acyltransferase, ER membrane, EC 2.3.1.158
   diglyceride (1-18:1, 2-16:1) + phosphatidylcholine (1-18:1, 2-16:1) → triglyceride (1-18:1, 2-16:1, 3-16:1) + 1-acylglycerophosphocholine (18:1)  (endoplasmic reticulum membrane)
   Genes: PAS_chr2-1_0878

150. PC (1-18:1, 2-18:1) diacylglycerol (1-18:1, 2-16:1) acyltransferase, ER membrane (reversible), EC 2.3.1.158
   triglyceride (1-18:1, 2-16:1, 3-18:1) + 1-acylglycerophosphocholine (18:1) → diglyceride (1-18:1, 2-16:1) + phosphatidylcholine (1-18:1, 2-18:1)  (endoplasmic reticulum membrane)
   Genes: PAS_chr2-1_0878

151. PC (1-16:0, 2-18:1) diacylglycerol (1-18:1, 2-16:1) acyltransferase, ER membrane, EC 2.3.1.158
   diglyceride (1-18:1, 2-16:1) + phosphatidylcholine (1-16:0, 2-18:1) → triglyceride (1-18:1, 2-16:1, 3-18:1) + 1-acylglycerophosphocholine (16:0)  (endoplasmic reticulum membrane)
   Genes: PAS_chr2-1_0878

152. PC (1-16:1, 2-18:1) diacylglycerol (1-18:1, 2-16:1) acyltransferase, ER membrane (reversible), EC 2.3.1.158
   triglyceride (1-18:1, 2-16:1, 3-18:1) + 1-acylglycerophosphocholine (16:1) → diglyceride (1-18:1, 2-16:1) + phosphatidylcholine (1-16:1, 2-18:1)  (endoplasmic reticulum membrane)
   Genes: PAS_chr2-1_0878

153. PC (1-16:1, 2-18:1) diacylglycerol (1-18:1, 2-16:1) acyltransferase, ER membrane, EC 2.3.1.158
   diglyceride (1-18:1, 2-16:1) + phosphatidylcholine (1-16:1, 2-18:1) → triglyceride (1-18:1, 2-16:1, 3-18:1) + 1-acylglycerophosphocholine (16:1)  (endoplasmic reticulum membrane)
   Genes: PAS_chr2-1_0878

154. PC (1-16:1, 2-16:1) diacylglycerol (1-16:0, 2-18:1) acyltransferase, ER membrane (reversible), EC 2.3.1.158
   triglyceride (1-16:0, 2-18:1, 3-16:1) + 1-acylglycerophosphocholine (16:1) → diglyceride (1-16:0, 2-18:1) + phosphatidylcholine (1-16:1, 2-16:1)  (endoplasmic reticulum membrane)
   Genes: PAS_chr2-1_0878

155. diacylglycerol acyltransferase (1-16:0, 2-18:1, 3-16:0), ER membrane, EC 2.3.1.20, 2.3.1.22, 2.3.1.26
   palmitoyl-CoA + diglyceride (1-16:0, 2-18:1) → coenzyme A + triglyceride (1-16:0, 2-18:1, 3-16:0)  (endoplasmic reticulum membrane)
   Genes: PAS_chr3_0467

156. diacylglycerol acyltransferase (1-16:0, 2-18:1, 3-16:1), ER membrane, EC 2.3.1.20, 2.3.1.22, 2.3.1.26
   palmitoleoyl-CoA(4-) + diglyceride (1-16:0, 2-18:1) → coenzyme A + triglyceride (1-16:0, 2-18:1, 3-16:1)  (endoplasmic reticulum membrane)
   Genes: PAS_chr3_0467

157. PE (1-16:0, 2-16:1) diacylglycerol (1-16:0, 2-18:1) acyltransferase, ER membrane (reversible), EC 2.3.1.158
   triglyceride (1-16:0, 2-18:1, 3-16:1) + 1-acylglycerophosphoethanolamine (16:0) → diglyceride (1-16:0, 2-18:1) + phosphatidylethanolamine (1-16:0, 2-16:1)  (endoplasmic reticulum membrane)
   Genes: PAS_chr2-1_0878

158. diacylglycerol acyltransferase (1-16:0, 2-18:1, 3-18:0), ER membrane, EC 2.3.1.20, 2.3.1.22, 2.3.1.26
   stearoyl-CoA + diglyceride (1-16:0, 2-18:1) → coenzyme A + triglyceride (1-16:0, 2-18:1, 3-18:0)  (endoplasmic reticulum membrane)
   Genes: PAS_chr3_0467

159. diacylglycerol acyltransferase (1-16:0, 2-18:1, 3-18:1), ER membrane, EC 2.3.1.20, 2.3.1.22, 2.3.1.26
   oleoyl-CoA + diglyceride (1-16:0, 2-18:1) → coenzyme A + triglyceride (1-16:0, 2-18:1, 3-18:1)  (endoplasmic reticulum membrane)
   Genes: PAS_chr3_0467

160. PE (1-16:0, 2-18:1) diacylglycerol (1-16:0, 2-18:1) acyltransferase, ER membrane (reversible), EC 2.3.1.158
   triglyceride (1-16:0, 2-18:1, 3-18:1) + 1-acylglycerophosphoethanolamine (16:0) → diglyceride (1-16:0, 2-18:1) + phosphatidylethanolamine (1-16:0, 2-18:1)  (endoplasmic reticulum membrane)
   Genes: PAS_chr2-1_0878

161. PE (1-16:0, 2-16:1) diacylglycerol (1-16:0, 2-18:1) acyltransferase, ER membrane, EC 2.3.1.158
   diglyceride (1-16:0, 2-18:1) + phosphatidylethanolamine (1-16:0, 2-16:1) → triglyceride (1-16:0, 2-18:1, 3-16:1) + 1-acylglycerophosphoethanolamine (16:0)  (endoplasmic reticulum membrane)
   Genes: PAS_chr2-1_0878

162. PE (1-16:1, 2-16:1) diacylglycerol (1-16:0, 2-18:1) acyltransferase, ER membrane (reversible), EC 2.3.1.158
   triglyceride (1-16:0, 2-18:1, 3-16:1) + 1-acylglycerophosphoethanolamine (16:1) → diglyceride (1-16:0, 2-18:1) + phosphatidylethanolamine (1-16:1, 2-16:1)  (endoplasmic reticulum membrane)
   Genes: PAS_chr2-1_0878

163. PE (1-16:1, 2-16:1) diacylglycerol (1-16:0, 2-18:1) acyltransferase, ER membrane, EC 2.3.1.158
   diglyceride (1-16:0, 2-18:1) + phosphatidylethanolamine (1-16:1, 2-16:1) → triglyceride (1-16:0, 2-18:1, 3-16:1) + 1-acylglycerophosphoethanolamine (16:1)  (endoplasmic reticulum membrane)
   Genes: PAS_chr2-1_0878

164. PE (1-18:0, 2-16:1) diacylglycerol (1-16:0, 2-18:1) acyltransferase, ER membrane (reversible), EC 2.3.1.158
   triglyceride (1-16:0, 2-18:1, 3-16:1) + 1-acylglycerophosphoethanolamine (18:0) → diglyceride (1-16:0, 2-18:1) + phosphatidylethanolamine (1-18:0, 2-16:1)  (endoplasmic reticulum membrane)
   Genes: PAS_chr2-1_0878

165. PE (1-18:0, 2-16:1) diacylglycerol (1-16:0, 2-18:1) acyltransferase, ER membrane, EC 2.3.1.158
   diglyceride (1-16:0, 2-18:1) + phosphatidylethanolamine (1-18:0, 2-16:1) → triglyceride (1-16:0, 2-18:1, 3-16:1) + 1-acylglycerophosphoethanolamine (18:0)  (endoplasmic reticulum membrane)
   Genes: PAS_chr2-1_0878

166. PE (1-18:1, 2-16:1) diacylglycerol (1-16:0, 2-18:1) acyltransferase, ER membrane (reversible), EC 2.3.1.158
   triglyceride (1-16:0, 2-18:1, 3-16:1) + 1-acylglycerophosphoethanolamine (18:1) → diglyceride (1-16:0, 2-18:1) + phosphatidylethanolamine (1-18:1, 2-16:1)  (endoplasmic reticulum membrane)
   Genes: PAS_chr2-1_0878

167. PE (1-18:1, 2-16:1) diacylglycerol (1-16:0, 2-18:1) acyltransferase, ER membrane, EC 2.3.1.158
   diglyceride (1-16:0, 2-18:1) + phosphatidylethanolamine (1-18:1, 2-16:1) → triglyceride (1-16:0, 2-18:1, 3-16:1) + 1-acylglycerophosphoethanolamine (18:1)  (endoplasmic reticulum membrane)
   Genes: PAS_chr2-1_0878

168. PC (1-16:0, 2-16:1) diacylglycerol (1-16:0, 2-18:1) acyltransferase, ER membrane (reversible), EC 2.3.1.158
   triglyceride (1-16:0, 2-18:1, 3-16:1) + 1-acylglycerophosphocholine (16:0) → diglyceride (1-16:0, 2-18:1) + phosphatidylcholine (1-16:0, 2-16:1)  (endoplasmic reticulum membrane)
   Genes: PAS_chr2-1_0878

169. PE (1-16:0, 2-18:1) diacylglycerol (1-16:0, 2-18:1) acyltransferase, ER membrane, EC 2.3.1.158
   diglyceride (1-16:0, 2-18:1) + phosphatidylethanolamine (1-16:0, 2-18:1) → triglyceride (1-16:0, 2-18:1, 3-18:1) + 1-acylglycerophosphoethanolamine (16:0)  (endoplasmic reticulum membrane)
   Genes: PAS_chr2-1_0878

170. PE (1-16:1, 2-18:1) diacylglycerol (1-16:0, 2-18:1) acyltransferase, ER membrane (reversible), EC 2.3.1.158
   triglyceride (1-16:0, 2-18:1, 3-18:1) + 1-acylglycerophosphoethanolamine (16:1) → diglyceride (1-16:0, 2-18:1) + phosphatidylethanolamine (1-16:1, 2-18:1)  (endoplasmic reticulum membrane)
   Genes: PAS_chr2-1_0878

171. PE (1-16:1, 2-18:1) diacylglycerol (1-16:0, 2-18:1) acyltransferase, ER membrane, EC 2.3.1.158
   diglyceride (1-16:0, 2-18:1) + phosphatidylethanolamine (1-16:1, 2-18:1) → triglyceride (1-16:0, 2-18:1, 3-18:1) + 1-acylglycerophosphoethanolamine (16:1)  (endoplasmic reticulum membrane)
   Genes: PAS_chr2-1_0878

172. PE (1-18:0, 2-18:1) diacylglycerol (1-16:0, 2-18:1) acyltransferase, ER membrane (reversible), EC 2.3.1.158
   triglyceride (1-16:0, 2-18:1, 3-18:1) + 1-acylglycerophosphoethanolamine (18:0) → diglyceride (1-16:0, 2-18:1) + phosphatidylethanolamine (1-18:0, 2-18:1)  (endoplasmic reticulum membrane)
   Genes: PAS_chr2-1_0878

173. PE (1-18:0, 2-18:1) diacylglycerol (1-16:0, 2-18:1) acyltransferase, ER membrane, EC 2.3.1.158
   diglyceride (1-16:0, 2-18:1) + phosphatidylethanolamine (1-18:0, 2-18:1) → triglyceride (1-16:0, 2-18:1, 3-18:1) + 1-acylglycerophosphoethanolamine (18:0)  (endoplasmic reticulum membrane)
   Genes: PAS_chr2-1_0878

174. PE (1-18:1, 2-18:1) diacylglycerol (1-16:0, 2-18:1) acyltransferase, ER membrane (reversible), EC 2.3.1.158
   triglyceride (1-16:0, 2-18:1, 3-18:1) + 1-acylglycerophosphoethanolamine (18:1) → diglyceride (1-16:0, 2-18:1) + phosphatidylethanolamine (1-18:1, 2-18:1)  (endoplasmic reticulum membrane)
   Genes: PAS_chr2-1_0878

175. PE (1-18:1, 2-18:1) diacylglycerol (1-16:0, 2-18:1) acyltransferase, ER membrane, EC 2.3.1.158
   diglyceride (1-16:0, 2-18:1) + phosphatidylethanolamine (1-18:1, 2-18:1) → triglyceride (1-16:0, 2-18:1, 3-18:1) + 1-acylglycerophosphoethanolamine (18:1)  (endoplasmic reticulum membrane)
   Genes: PAS_chr2-1_0878

176. PC (1-16:0, 2-18:1) diacylglycerol (1-16:0, 2-18:1) acyltransferase, ER membrane (reversible), EC 2.3.1.158
   triglyceride (1-16:0, 2-18:1, 3-18:1) + 1-acylglycerophosphocholine (16:0) → diglyceride (1-16:0, 2-18:1) + phosphatidylcholine (1-16:0, 2-18:1)  (endoplasmic reticulum membrane)
   Genes: PAS_chr2-1_0878

177. PC (1-16:0, 2-16:1) diacylglycerol (1-16:0, 2-18:1) acyltransferase, ER membrane, EC 2.3.1.158
   diglyceride (1-16:0, 2-18:1) + phosphatidylcholine (1-16:0, 2-16:1) → triglyceride (1-16:0, 2-18:1, 3-16:1) + 1-acylglycerophosphocholine (16:0)  (endoplasmic reticulum membrane)
   Genes: PAS_chr2-1_0878

178. PC (1-18:0, 2-16:1) diacylglycerol (1-16:0, 2-18:1) acyltransferase, ER membrane (reversible), EC 2.3.1.158
   triglyceride (1-16:0, 2-18:1, 3-16:1) + 1-acylglycerophosphocholine (18:0) → diglyceride (1-16:0, 2-18:1) + phosphatidylcholine (1-18:0, 2-16:1)  (endoplasmic reticulum membrane)
   Genes: PAS_chr2-1_0878

179. PC (1-16:1, 2-16:1) diacylglycerol (1-16:0, 2-18:1) acyltransferase, ER membrane, EC 2.3.1.158
   diglyceride (1-16:0, 2-18:1) + phosphatidylcholine (1-16:1, 2-16:1) → triglyceride (1-16:0, 2-18:1, 3-16:1) + 1-acylglycerophosphocholine (16:1)  (endoplasmic reticulum membrane)
   Genes: PAS_chr2-1_0878

180. PC (1-18:1, 2-16:1) diacylglycerol (1-16:0, 2-18:1) acyltransferase, ER membrane (reversible), EC 2.3.1.158
   triglyceride (1-16:0, 2-18:1, 3-16:1) + 1-acylglycerophosphocholine (18:1) → diglyceride (1-16:0, 2-18:1) + phosphatidylcholine (1-18:1, 2-16:1)  (endoplasmic reticulum membrane)
   Genes: PAS_chr2-1_0878

181. PC (1-18:0, 2-16:1) diacylglycerol (1-16:0, 2-18:1) acyltransferase, ER membrane, EC 2.3.1.158
   diglyceride (1-16:0, 2-18:1) + phosphatidylcholine (1-18:0, 2-16:1) → triglyceride (1-16:0, 2-18:1, 3-16:1) + 1-acylglycerophosphocholine (18:0)  (endoplasmic reticulum membrane)
   Genes: PAS_chr2-1_0878

182. PC (1-18:0, 2-18:1) diacylglycerol (1-16:0, 2-18:1) acyltransferase, ER membrane (reversible), EC 2.3.1.158
   triglyceride (1-16:0, 2-18:1, 3-18:1) + 1-acylglycerophosphocholine (18:0) → diglyceride (1-16:0, 2-18:1) + phosphatidylcholine (1-18:0, 2-18:1)  (endoplasmic reticulum membrane)
   Genes: PAS_chr2-1_0878

183. PC (1-18:1, 2-16:1) diacylglycerol (1-16:0, 2-18:1) acyltransferase, ER membrane, EC 2.3.1.158
   diglyceride (1-16:0, 2-18:1) + phosphatidylcholine (1-18:1, 2-16:1) → triglyceride (1-16:0, 2-18:1, 3-16:1) + 1-acylglycerophosphocholine (18:1)  (endoplasmic reticulum membrane)
   Genes: PAS_chr2-1_0878

184. PC (1-18:1, 2-18:1) diacylglycerol (1-16:0, 2-18:1) acyltransferase, ER membrane (reversible), EC 2.3.1.158
   triglyceride (1-16:0, 2-18:1, 3-18:1) + 1-acylglycerophosphocholine (18:1) → diglyceride (1-16:0, 2-18:1) + phosphatidylcholine (1-18:1, 2-18:1)  (endoplasmic reticulum membrane)
   Genes: PAS_chr2-1_0878

185. PC (1-16:0, 2-18:1) diacylglycerol (1-16:0, 2-18:1) acyltransferase, ER membrane, EC 2.3.1.158
   diglyceride (1-16:0, 2-18:1) + phosphatidylcholine (1-16:0, 2-18:1) → triglyceride (1-16:0, 2-18:1, 3-18:1) + 1-acylglycerophosphocholine (16:0)  (endoplasmic reticulum membrane)
   Genes: PAS_chr2-1_0878

186. PC (1-16:1, 2-18:1) diacylglycerol (1-16:0, 2-18:1) acyltransferase, ER membrane (reversible), EC 2.3.1.158
   triglyceride (1-16:0, 2-18:1, 3-18:1) + 1-acylglycerophosphocholine (16:1) → diglyceride (1-16:0, 2-18:1) + phosphatidylcholine (1-16:1, 2-18:1)  (endoplasmic reticulum membrane)
   Genes: PAS_chr2-1_0878

187. PC (1-16:1, 2-18:1) diacylglycerol (1-16:0, 2-18:1) acyltransferase, ER membrane, EC 2.3.1.158
   diglyceride (1-16:0, 2-18:1) + phosphatidylcholine (1-16:1, 2-18:1) → triglyceride (1-16:0, 2-18:1, 3-18:1) + 1-acylglycerophosphocholine (16:1)  (endoplasmic reticulum membrane)
   Genes: PAS_chr2-1_0878

188. PC (1-16:1, 2-16:1) diacylglycerol (1-16:1, 2-18:1) acyltransferase, ER membrane (reversible), EC 2.3.1.158
   triglyceride (1-16:1, 2-18:1, 3-16:1) + 1-acylglycerophosphocholine (16:1) → diglyceride (1-16:1, 2-18:1) + phosphatidylcholine (1-16:1, 2-16:1)  (endoplasmic reticulum membrane)
   Genes: PAS_chr2-1_0878

189. diacylglycerol acyltransferase (1-16:1, 2-18:1, 3-16:0), ER membrane, EC 2.3.1.20, 2.3.1.22, 2.3.1.26
   palmitoyl-CoA + diglyceride (1-16:1, 2-18:1) → coenzyme A + triglyceride (1-16:1, 2-18:1, 3-16:0)  (endoplasmic reticulum membrane)
   Genes: PAS_chr3_0467

190. diacylglycerol acyltransferase (1-16:1, 2-18:1, 3-16:1), ER membrane, EC 2.3.1.20, 2.3.1.22, 2.3.1.26
   palmitoleoyl-CoA(4-) + diglyceride (1-16:1, 2-18:1) → coenzyme A + triglyceride (1-16:1, 2-18:1, 3-16:1)  (endoplasmic reticulum membrane)
   Genes: PAS_chr3_0467

191. PE (1-16:0, 2-16:1) diacylglycerol (1-16:1, 2-18:1) acyltransferase, ER membrane (reversible), EC 2.3.1.158
   triglyceride (1-16:1, 2-18:1, 3-16:1) + 1-acylglycerophosphoethanolamine (16:0) → diglyceride (1-16:1, 2-18:1) + phosphatidylethanolamine (1-16:0, 2-16:1)  (endoplasmic reticulum membrane)
   Genes: PAS_chr2-1_0878

192. diacylglycerol acyltransferase (1-16:1, 2-18:1, 3-18:0), ER membrane, EC 2.3.1.20, 2.3.1.22, 2.3.1.26
   stearoyl-CoA + diglyceride (1-16:1, 2-18:1) → coenzyme A + triglyceride (1-16:1, 2-18:1, 3-18:0)  (endoplasmic reticulum membrane)
   Genes: PAS_chr3_0467

193. diacylglycerol acyltransferase (1-16:1, 2-18:1, 3-18:1), ER membrane, EC 2.3.1.20, 2.3.1.22, 2.3.1.26
   oleoyl-CoA + diglyceride (1-16:1, 2-18:1) → coenzyme A + triglyceride (1-16:1, 2-18:1, 3-18:1)  (endoplasmic reticulum membrane)
   Genes: PAS_chr3_0467

194. PE (1-16:0, 2-18:1) diacylglycerol (1-16:1, 2-18:1) acyltransferase, ER membrane (reversible), EC 2.3.1.158
   triglyceride (1-16:1, 2-18:1, 3-18:1) + 1-acylglycerophosphoethanolamine (16:0) → diglyceride (1-16:1, 2-18:1) + phosphatidylethanolamine (1-16:0, 2-18:1)  (endoplasmic reticulum membrane)
   Genes: PAS_chr2-1_0878

195. PE (1-16:0, 2-16:1) diacylglycerol (1-16:1, 2-18:1) acyltransferase, ER membrane, EC 2.3.1.158
   diglyceride (1-16:1, 2-18:1) + phosphatidylethanolamine (1-16:0, 2-16:1) → triglyceride (1-16:1, 2-18:1, 3-16:1) + 1-acylglycerophosphoethanolamine (16:0)  (endoplasmic reticulum membrane)
   Genes: PAS_chr2-1_0878

196. PE (1-16:1, 2-16:1) diacylglycerol (1-16:1, 2-18:1) acyltransferase, ER membrane (reversible), EC 2.3.1.158
   triglyceride (1-16:1, 2-18:1, 3-16:1) + 1-acylglycerophosphoethanolamine (16:1) → diglyceride (1-16:1, 2-18:1) + phosphatidylethanolamine (1-16:1, 2-16:1)  (endoplasmic reticulum membrane)
   Genes: PAS_chr2-1_0878

197. PE (1-16:1, 2-16:1) diacylglycerol (1-16:1, 2-18:1) acyltransferase, ER membrane, EC 2.3.1.158
   diglyceride (1-16:1, 2-18:1) + phosphatidylethanolamine (1-16:1, 2-16:1) → triglyceride (1-16:1, 2-18:1, 3-16:1) + 1-acylglycerophosphoethanolamine (16:1)  (endoplasmic reticulum membrane)
   Genes: PAS_chr2-1_0878

198. PE (1-18:0, 2-16:1) diacylglycerol (1-16:1, 2-18:1) acyltransferase, ER membrane (reversible), EC 2.3.1.158
   triglyceride (1-16:1, 2-18:1, 3-16:1) + 1-acylglycerophosphoethanolamine (18:0) → diglyceride (1-16:1, 2-18:1) + phosphatidylethanolamine (1-18:0, 2-16:1)  (endoplasmic reticulum membrane)
   Genes: PAS_chr2-1_0878

199. PE (1-18:0, 2-16:1) diacylglycerol (1-16:1, 2-18:1) acyltransferase, ER membrane, EC 2.3.1.158
   diglyceride (1-16:1, 2-18:1) + phosphatidylethanolamine (1-18:0, 2-16:1) → triglyceride (1-16:1, 2-18:1, 3-16:1) + 1-acylglycerophosphoethanolamine (18:0)  (endoplasmic reticulum membrane)
   Genes: PAS_chr2-1_0878

200. PE (1-18:1, 2-16:1) diacylglycerol (1-16:1, 2-18:1) acyltransferase, ER membrane (reversible), EC 2.3.1.158
   triglyceride (1-16:1, 2-18:1, 3-16:1) + 1-acylglycerophosphoethanolamine (18:1) → diglyceride (1-16:1, 2-18:1) + phosphatidylethanolamine (1-18:1, 2-16:1)  (endoplasmic reticulum membrane)
   Genes: PAS_chr2-1_0878

201. PE (1-18:1, 2-16:1) diacylglycerol (1-16:1, 2-18:1) acyltransferase, ER membrane, EC 2.3.1.158
   diglyceride (1-16:1, 2-18:1) + phosphatidylethanolamine (1-18:1, 2-16:1) → triglyceride (1-16:1, 2-18:1, 3-16:1) + 1-acylglycerophosphoethanolamine (18:1)  (endoplasmic reticulum membrane)
   Genes: PAS_chr2-1_0878

202. PC (1-16:0, 2-16:1) diacylglycerol (1-16:1, 2-18:1) acyltransferase, ER membrane (reversible), EC 2.3.1.158
   triglyceride (1-16:1, 2-18:1, 3-16:1) + 1-acylglycerophosphocholine (16:0) → diglyceride (1-16:1, 2-18:1) + phosphatidylcholine (1-16:0, 2-16:1)  (endoplasmic reticulum membrane)
   Genes: PAS_chr2-1_0878

203. PE (1-16:0, 2-18:1) diacylglycerol (1-16:1, 2-18:1) acyltransferase, ER membrane, EC 2.3.1.158
   diglyceride (1-16:1, 2-18:1) + phosphatidylethanolamine (1-16:0, 2-18:1) → triglyceride (1-16:1, 2-18:1, 3-18:1) + 1-acylglycerophosphoethanolamine (16:0)  (endoplasmic reticulum membrane)
   Genes: PAS_chr2-1_0878

204. PE (1-16:1, 2-18:1) diacylglycerol (1-16:1, 2-18:1) acyltransferase, ER membrane (reversible), EC 2.3.1.158
   triglyceride (1-16:1, 2-18:1, 3-18:1) + 1-acylglycerophosphoethanolamine (16:1) → diglyceride (1-16:1, 2-18:1) + phosphatidylethanolamine (1-16:1, 2-18:1)  (endoplasmic reticulum membrane)
   Genes: PAS_chr2-1_0878

205. PE (1-16:1, 2-18:1) diacylglycerol (1-16:1, 2-18:1) acyltransferase, ER membrane, EC 2.3.1.158
   diglyceride (1-16:1, 2-18:1) + phosphatidylethanolamine (1-16:1, 2-18:1) → triglyceride (1-16:1, 2-18:1, 3-18:1) + 1-acylglycerophosphoethanolamine (16:1)  (endoplasmic reticulum membrane)
   Genes: PAS_chr2-1_0878

206. PE (1-18:0, 2-18:1) diacylglycerol (1-16:1, 2-18:1) acyltransferase, ER membrane (reversible), EC 2.3.1.158
   triglyceride (1-16:1, 2-18:1, 3-18:1) + 1-acylglycerophosphoethanolamine (18:0) → diglyceride (1-16:1, 2-18:1) + phosphatidylethanolamine (1-18:0, 2-18:1)  (endoplasmic reticulum membrane)
   Genes: PAS_chr2-1_0878

207. PE (1-18:0, 2-18:1) diacylglycerol (1-16:1, 2-18:1) acyltransferase, ER membrane, EC 2.3.1.158
   diglyceride (1-16:1, 2-18:1) + phosphatidylethanolamine (1-18:0, 2-18:1) → triglyceride (1-16:1, 2-18:1, 3-18:1) + 1-acylglycerophosphoethanolamine (18:0)  (endoplasmic reticulum membrane)
   Genes: PAS_chr2-1_0878

208. PE (1-18:1, 2-18:1) diacylglycerol (1-16:1, 2-18:1) acyltransferase, ER membrane (reversible), EC 2.3.1.158
   triglyceride (1-16:1, 2-18:1, 3-18:1) + 1-acylglycerophosphoethanolamine (18:1) → diglyceride (1-16:1, 2-18:1) + phosphatidylethanolamine (1-18:1, 2-18:1)  (endoplasmic reticulum membrane)
   Genes: PAS_chr2-1_0878

209. PE (1-18:1, 2-18:1) diacylglycerol (1-16:1, 2-18:1) acyltransferase, ER membrane, EC 2.3.1.158
   diglyceride (1-16:1, 2-18:1) + phosphatidylethanolamine (1-18:1, 2-18:1) → triglyceride (1-16:1, 2-18:1, 3-18:1) + 1-acylglycerophosphoethanolamine (18:1)  (endoplasmic reticulum membrane)
   Genes: PAS_chr2-1_0878

210. PC (1-16:0, 2-18:1) diacylglycerol (1-16:1, 2-18:1) acyltransferase, ER membrane (reversible), EC 2.3.1.158
   triglyceride (1-16:1, 2-18:1, 3-18:1) + 1-acylglycerophosphocholine (16:0) → diglyceride (1-16:1, 2-18:1) + phosphatidylcholine (1-16:0, 2-18:1)  (endoplasmic reticulum membrane)
   Genes: PAS_chr2-1_0878

211. PC (1-16:0, 2-16:1) diacylglycerol (1-16:1, 2-18:1) acyltransferase, ER membrane, EC 2.3.1.158
   diglyceride (1-16:1, 2-18:1) + phosphatidylcholine (1-16:0, 2-16:1) → triglyceride (1-16:1, 2-18:1, 3-16:1) + 1-acylglycerophosphocholine (16:0)  (endoplasmic reticulum membrane)
   Genes: PAS_chr2-1_0878

212. PC (1-18:0, 2-16:1) diacylglycerol (1-16:1, 2-18:1) acyltransferase, ER membrane (reversible), EC 2.3.1.158
   triglyceride (1-16:1, 2-18:1, 3-16:1) + 1-acylglycerophosphocholine (18:0) → diglyceride (1-16:1, 2-18:1) + phosphatidylcholine (1-18:0, 2-16:1)  (endoplasmic reticulum membrane)
   Genes: PAS_chr2-1_0878

213. PC (1-16:1, 2-16:1) diacylglycerol (1-16:1, 2-18:1) acyltransferase, ER membrane, EC 2.3.1.158
   diglyceride (1-16:1, 2-18:1) + phosphatidylcholine (1-16:1, 2-16:1) → triglyceride (1-16:1, 2-18:1, 3-16:1) + 1-acylglycerophosphocholine (16:1)  (endoplasmic reticulum membrane)
   Genes: PAS_chr2-1_0878

214. PC (1-18:1, 2-16:1) diacylglycerol (1-16:1, 2-18:1) acyltransferase, ER membrane (reversible), EC 2.3.1.158
   triglyceride (1-16:1, 2-18:1, 3-16:1) + 1-acylglycerophosphocholine (18:1) → diglyceride (1-16:1, 2-18:1) + phosphatidylcholine (1-18:1, 2-16:1)  (endoplasmic reticulum membrane)
   Genes: PAS_chr2-1_0878

215. PC (1-18:0, 2-16:1) diacylglycerol (1-16:1, 2-18:1) acyltransferase, ER membrane, EC 2.3.1.158
   diglyceride (1-16:1, 2-18:1) + phosphatidylcholine (1-18:0, 2-16:1) → triglyceride (1-16:1, 2-18:1, 3-16:1) + 1-acylglycerophosphocholine (18:0)  (endoplasmic reticulum membrane)
   Genes: PAS_chr2-1_0878

216. PC (1-18:0, 2-18:1) diacylglycerol (1-16:1, 2-18:1) acyltransferase, ER membrane (reversible), EC 2.3.1.158
   triglyceride (1-16:1, 2-18:1, 3-18:1) + 1-acylglycerophosphocholine (18:0) → diglyceride (1-16:1, 2-18:1) + phosphatidylcholine (1-18:0, 2-18:1)  (endoplasmic reticulum membrane)
   Genes: PAS_chr2-1_0878

217. PC (1-18:1, 2-16:1) diacylglycerol (1-16:1, 2-18:1) acyltransferase, ER membrane, EC 2.3.1.158
   diglyceride (1-16:1, 2-18:1) + phosphatidylcholine (1-18:1, 2-16:1) → triglyceride (1-16:1, 2-18:1, 3-16:1) + 1-acylglycerophosphocholine (18:1)  (endoplasmic reticulum membrane)
   Genes: PAS_chr2-1_0878

218. PC (1-18:1, 2-18:1) diacylglycerol (1-16:1, 2-18:1) acyltransferase, ER membrane (reversible), EC 2.3.1.158
   triglyceride (1-16:1, 2-18:1, 3-18:1) + 1-acylglycerophosphocholine (18:1) → diglyceride (1-16:1, 2-18:1) + phosphatidylcholine (1-18:1, 2-18:1)  (endoplasmic reticulum membrane)
   Genes: PAS_chr2-1_0878

219. PC (1-16:0, 2-18:1) diacylglycerol (1-16:1, 2-18:1) acyltransferase, ER membrane, EC 2.3.1.158
   diglyceride (1-16:1, 2-18:1) + phosphatidylcholine (1-16:0, 2-18:1) → triglyceride (1-16:1, 2-18:1, 3-18:1) + 1-acylglycerophosphocholine (16:0)  (endoplasmic reticulum membrane)
   Genes: PAS_chr2-1_0878

220. PC (1-16:1, 2-18:1) diacylglycerol (1-16:1, 2-18:1) acyltransferase, ER membrane (reversible), EC 2.3.1.158
   triglyceride (1-16:1, 2-18:1, 3-18:1) + 1-acylglycerophosphocholine (16:1) → diglyceride (1-16:1, 2-18:1) + phosphatidylcholine (1-16:1, 2-18:1)  (endoplasmic reticulum membrane)
   Genes: PAS_chr2-1_0878

221. PC (1-16:1, 2-18:1) diacylglycerol (1-16:1, 2-18:1) acyltransferase, ER membrane, EC 2.3.1.158
   diglyceride (1-16:1, 2-18:1) + phosphatidylcholine (1-16:1, 2-18:1) → triglyceride (1-16:1, 2-18:1, 3-18:1) + 1-acylglycerophosphocholine (16:1)  (endoplasmic reticulum membrane)
   Genes: PAS_chr2-1_0878

222. PC (1-16:1, 2-16:1) diacylglycerol (1-18:0, 2-18:1) acyltransferase, ER membrane (reversible), EC 2.3.1.158
   triglyceride (1-18:0, 2-18:1, 3-16:1) + 1-acylglycerophosphocholine (16:1) → diglyceride (1-18:0, 2-18:1) + phosphatidylcholine (1-16:1, 2-16:1)  (endoplasmic reticulum membrane)
   Genes: PAS_chr2-1_0878

223. diacylglycerol acyltransferase (1-18:0, 2-18:1, 3-16:0), ER membrane, EC 2.3.1.20, 2.3.1.22, 2.3.1.26
   palmitoyl-CoA + diglyceride (1-18:0, 2-18:1) → coenzyme A + triglyceride (1-18:0, 2-18:1, 3-16:0)  (endoplasmic reticulum membrane)
   Genes: PAS_chr3_0467

224. diacylglycerol acyltransferase (1-18:0, 2-18:1, 3-16:1), ER membrane, EC 2.3.1.20, 2.3.1.22, 2.3.1.26
   palmitoleoyl-CoA(4-) + diglyceride (1-18:0, 2-18:1) → coenzyme A + triglyceride (1-18:0, 2-18:1, 3-16:1)  (endoplasmic reticulum membrane)
   Genes: PAS_chr3_0467

225. PE (1-16:0, 2-16:1) diacylglycerol (1-18:0, 2-18:1) acyltransferase, ER membrane (reversible), EC 2.3.1.158
   triglyceride (1-18:0, 2-18:1, 3-16:1) + 1-acylglycerophosphoethanolamine (16:0) → diglyceride (1-18:0, 2-18:1) + phosphatidylethanolamine (1-16:0, 2-16:1)  (endoplasmic reticulum membrane)
   Genes: PAS_chr2-1_0878

226. diacylglycerol acyltransferase (1-18:0, 2-18:1, 3-18:0), ER membrane, EC 2.3.1.20, 2.3.1.22, 2.3.1.26
   stearoyl-CoA + diglyceride (1-18:0, 2-18:1) → coenzyme A + triglyceride (1-18:0, 2-18:1, 3-18:0)  (endoplasmic reticulum membrane)
   Genes: PAS_chr3_0467

227. diacylglycerol acyltransferase (1-18:0, 2-18:1, 3-18:1), ER membrane, EC 2.3.1.20, 2.3.1.22, 2.3.1.26
   oleoyl-CoA + diglyceride (1-18:0, 2-18:1) → coenzyme A + triglyceride (1-18:0, 2-18:1, 3-18:1)  (endoplasmic reticulum membrane)
   Genes: PAS_chr3_0467

228. PE (1-16:0, 2-18:1) diacylglycerol (1-18:0, 2-18:1) acyltransferase, ER membrane (reversible), EC 2.3.1.158
   triglyceride (1-18:0, 2-18:1, 3-18:1) + 1-acylglycerophosphoethanolamine (16:0) → diglyceride (1-18:0, 2-18:1) + phosphatidylethanolamine (1-16:0, 2-18:1)  (endoplasmic reticulum membrane)
   Genes: PAS_chr2-1_0878

229. PE (1-16:0, 2-16:1) diacylglycerol (1-18:0, 2-18:1) acyltransferase, ER membrane, EC 2.3.1.158
   diglyceride (1-18:0, 2-18:1) + phosphatidylethanolamine (1-16:0, 2-16:1) → triglyceride (1-18:0, 2-18:1, 3-16:1) + 1-acylglycerophosphoethanolamine (16:0)  (endoplasmic reticulum membrane)
   Genes: PAS_chr2-1_0878

230. PE (1-16:1, 2-16:1) diacylglycerol (1-18:0, 2-18:1) acyltransferase, ER membrane (reversible), EC 2.3.1.158
   triglyceride (1-18:0, 2-18:1, 3-16:1) + 1-acylglycerophosphoethanolamine (16:1) → diglyceride (1-18:0, 2-18:1) + phosphatidylethanolamine (1-16:1, 2-16:1)  (endoplasmic reticulum membrane)
   Genes: PAS_chr2-1_0878